EMBL GEMs Oceanicola litoreus DSM 29440: Nucleotide Salvage Pathway
Organism: Oceanicola litoreus DSM 29440
94 reactions and 53 genes.
The model file names no subsystems; reactions are grouped by the subsystem or pathway that their identifiers have in BiGG, VMH, KEGG or MetaCyc, so a group may be only a fragment of its pathway.

1. 2',3'-cyclic-nucleotide phosphodiesterase (UMP) (periplasm) (23PDE2pp), EC 3.1.4.16
   2',3'-Cyclic UMP + H2O → 3'-UMP + H+  (periplasm)
   Genes: WP_074255359.1

2. 3'-nucleotidase (UMP) (periplasm) (3NTD2pp), EC 3.1.3.6
   3'-UMP + H2O → Phosphate + Uridine  (periplasm)
   Genes: WP_074255359.1

3. 2',3'-cyclic-nucleotide phosphodiesterase (CMP) (periplasm) (23PDE4pp), EC 3.1.4.16
   2',3'-Cyclic CMP + H2O → 3'-cmp + H+  (periplasm)
   Genes: WP_074255359.1

4. 3'-nucleotidase (CMP) (periplasm) (3NTD4pp), EC 3.1.3.6
   3'-cmp + H2O → Cytidine + Phosphate  (periplasm)
   Genes: WP_074255359.1

5. 2',3'-cyclic-nucleotide phosphodiesterase (AMP) (periplasm) (23PDE7pp), EC 3.1.4.16
   2',3'-Cyclic AMP + H2O → 3'-AMP + H+  (periplasm)
   Genes: WP_074255359.1

6. 3'-nucleotidase (AMP) (periplasm) (3NTD7pp), EC 3.1.3.6
   3'-AMP + H2O → Adenosine + Phosphate  (periplasm)
   Genes: WP_074255359.1

7. 2',3'-cyclic-nucleotide phosphodiesterase (GMP) (periplasm) (23PDE9pp), EC 3.1.4.16
   2',3'-Cyclic GMP + H2O → 3'-GMP + H+  (periplasm)
   Genes: WP_074255359.1

8. 3'-nucleotidase (GMP) (periplasm) (3NTD9pp), EC 3.1.3.6
   3'-GMP + H2O → Guanosine + Phosphate  (periplasm)
   Genes: WP_074255359.1

9. Adenylate kinase (ADK1), EC 2.7.4.3
   AMP + ATP ⇌ 2 ADP  (cytosol)
   Genes: WP_074254297.1 or WP_074257824.1

10. Adentylate kinase (GTP) (ADK3), EC 2.7.4.4
   AMP + GTP ⇌ ADP + GDP  (cytosol)
   Genes: WP_074254297.1 or WP_074257824.1

11. Adenylate cyclase (ADNCYC), EC 4.6.1.1
   ATP → CAMP + Diphosphate  (cytosol)

12. 3',5'-cyclic-nucleotide phosphodiesterase (PDE1), EC 3.1.4.53
   CAMP + H2O → AMP + H+  (cytosol)
   Genes: WP_074257884.1

13. AMP nucleosidase (AMPN), EC 3.2.2.4
   AMP + H2O → Adenine + Alpha-D-Ribose 5-phosphate  (cytosol)
   Genes: WP_074257247.1

14. Adenine deaminase (ADD), EC 3.5.4.2
   Adenine + H+ + H2O → Hypoxanthine + Ammonium  (cytosol)
   Genes: WP_074257248.1

15. Hypoxanthine dehydrogenase (HXAND), EC 1.17.1.4
   H2O + Hypoxanthine + NAD+ → H+ + NADH + Xanthine  (cytosol)
   Genes: WP_074254242.1 or WP_074256020.1 or (WP_074256431.1 and WP_074256432.1)

16. Purine-nucleoside phosphorylase (Xanthosine) (PUNP7), EC 2.4.2.1
   Phosphate + Xanthosine ⇌ Alpha-D-Ribose 1-phosphate + Xanthine  (cytosol)
   Genes: WP_074254600.1 or WP_074256984.1

17. Purine-nucleoside phosphorylase (Adenosine) (PUNP1), EC 2.4.2.1
   Adenosine + Phosphate ⇌ Adenine + Alpha-D-Ribose 1-phosphate  (cytosol)
   Genes: WP_074254600.1 or WP_074256984.1

18. Adenine phosphoribosyltransferase (ADPT), EC 2.4.2.8
   Adenine + 5-Phospho-alpha-D-ribose 1-diphosphate → AMP + Diphosphate  (cytosol)
   Genes: WP_074254732.1

19. Purine-nucleoside phosphorylase (Deoxyadenosine) (PUNP2), EC 2.4.2.1
   Deoxyadenosine + Phosphate ⇌ 2-Deoxy-D-ribose 1-phosphate + Adenine  (cytosol)
   Genes: WP_074254600.1 or WP_074256984.1

20. Deoxyuridine phosphorylase (DURIPP), EC 2.4.2.4
   Deoxyuridine + Phosphate ⇌ 2-Deoxy-D-ribose 1-phosphate + Uracil  (cytosol)
   Genes: WP_074254600.1 or WP_074256863.1 or WP_074256984.1

21. Purine-nucleoside phosphorylase (Deoxyguanosine) (PUNP4), EC 2.4.2.4
   Deoxyguanosine + Phosphate ⇌ 2-Deoxy-D-ribose 1-phosphate + Guanine  (cytosol)
   Genes: WP_074254600.1 or WP_074256984.1

22. Purine-nucleoside phosphorylase (Deoxyinosine) (PUNP6), EC 2.4.2.4
   Deoxyinosine + Phosphate ⇌ 2-Deoxy-D-ribose 1-phosphate + Hypoxanthine  (cytosol)
   Genes: WP_074254600.1 or WP_074256984.1

23. Thymidine phosphorylase (TMDPP), EC 2.4.2.4
   Phosphate + Thymidine ⇌ 2-Deoxy-D-ribose 1-phosphate + Thymine  (cytosol)
   Genes: WP_074256863.1

24. Hypoxanthine phosphoribosyltransferase (Hypoxanthine) (HXPRT), EC 2.4.2.8
   Hypoxanthine + 5-Phospho-alpha-D-ribose 1-diphosphate → IMP + Diphosphate  (cytosol)
   Genes: WP_074255297.1 or WP_074257625.1

25. Purine-nucleoside phosphorylase (Inosine) (PUNP5), EC 2.4.2.15
   Inosine + Phosphate ⇌ Hypoxanthine + Alpha-D-Ribose 1-phosphate  (cytosol)
   Genes: WP_074254600.1 or WP_074256984.1

26. Purine-nucleoside phosphorylase (Guanosine) (PUNP3), EC 2.4.2.15
   Guanosine + Phosphate ⇌ Guanine + Alpha-D-Ribose 1-phosphate  (cytosol)
   Genes: WP_074254600.1 or WP_074256984.1

27. Guanine deaminase (GUAD), EC 3.5.4.3
   Guanine + H+ + H2O → Ammonium + Xanthine  (cytosol)
   Genes: WP_074254884.1

28. Xanthine dehydrogenase (XAND), EC 1.17.1.4
   H2O + NAD+ + Xanthine → H+ + NADH + Urate  (cytosol)
   Genes: WP_074254242.1 or WP_074256020.1 or WP_074256775.1 or (WP_074256431.1 and WP_074256432.1)

29. Xanthine phosphoribosyltransferase (XPPT), EC 2.4.2.8
   5-Phospho-alpha-D-ribose 1-diphosphate + Xanthine → Diphosphate + Xanthosine 5'-phosphate  (cytosol)
   Genes: WP_074255297.1

30. 5'-nucleotidase (XMP) (NTD10), EC 3.1.3.5
   H2O + Xanthosine 5'-phosphate → Phosphate + Xanthosine  (cytosol)
   Genes: WP_074255359.1

31. Xanthosine hydrolase (XTSNH), EC 3.2.2.1
   H2O + Xanthosine → D-Ribose + Xanthine  (cytosol)
   Genes: WP_074255933.1

32. Guanine phosphoribosyltransferase (GUAPRT), EC 2.4.2.8
   Guanine + 5-Phospho-alpha-D-ribose 1-diphosphate → GMP + Diphosphate  (cytosol)
   Genes: WP_074254732.1 or WP_074255297.1 or WP_074257625.1

33. Guanylate kinase (GMP:ATP) (GK1), EC 2.7.4.8
   ATP + GMP ⇌ ADP + GDP  (cytosol)
   Genes: WP_074255284.1 or WP_084192881.1

34. 5'-nucleotidase (GMP) (NTD9), EC 3.1.3.5
   GMP + H2O → Guanosine + Phosphate  (cytosol)
   Genes: WP_074255359.1

35. Uracil phosphoribosyltransferase (UPPRT), EC 2.4.2.9
   5-Phospho-alpha-D-ribose 1-diphosphate + Uracil → Diphosphate + UMP  (cytosol)
   Genes: WP_074256860.1

36. 5'-nucleotidase (UMP) (NTD2), EC 3.1.3.5
   H2O + UMP → Phosphate + Uridine  (cytosol)
   Genes: WP_074254980.1 or WP_074255359.1 or WP_074257101.1

37. UMP kinase (UMPK), EC 2.7.4.4
   ATP + UMP ⇌ ADP + UDP  (cytosol)
   Genes: WP_074255484.1 or WP_074257719.1

38. ATP amine hydrolysis (spontaneous) (ATPHs), EC 3.5.4.18
   ATP + H+ + H2O → ITP + Ammonium  (cytosol)
   Genes: none (spontaneous)

39. Adentylate kinase (ITP) (ADK4)
   AMP + ITP ⇌ ADP + IDP  (cytosol)
   Genes: WP_074254297.1 or WP_074257824.1

40. Nucleoside triphosphate pyrophosphorylase (itp) (NTPP9), EC 3.6.1.8
   H2O + ITP → H+ + IMP + Diphosphate  (cytosol)
   Genes: WP_074257332.1

41. Cytosine deaminase (CSND), EC 3.5.4.1
   Cytosine + H+ + H2O → Ammonium + Uracil  (cytosol)
   Genes: WP_074254869.1

42. Cytidylate kinase (CMP) (CYTK1), EC 2.7.4.25
   ATP + CMP ⇌ ADP + CDP  (cytosol)
   Genes: WP_074257719.1

43. Nucleoside-diphosphate kinase (ATP:CDP) (NDPK3), EC 2.7.4.6
   ATP + CDP ⇌ ADP + CTP  (cytosol)
   Genes: WP_074256014.1 or WP_074257824.1

44. Nucleoside triphosphate pyrophosphorylase (ctp) (NTPP4), EC 3.6.1.8
   CTP + H2O → CMP + H+ + Diphosphate  (cytosol)
   Genes: WP_074255339.1 or WP_074257299.1

45. Ribonucleoside-diphosphate reductase (CDP) (RNDR3), EC 1.17.4.1
   CDP + Reduced thioredoxin → DCDP + H2O + Oxidized thioredoxin  (cytosol)
   Genes: WP_074255331.1 or WP_074256418.1 or WP_074256711.1 or WP_074257357.1 or (WP_074255040.1 and WP_074255041.1)

46. Cytidylate kinase (dCMP) (CYTK2), EC 2.7.4.25
   ATP + DCMP ⇌ ADP + DCDP  (cytosol)
   Genes: WP_074257719.1

47. Nucleoside-diphosphate kinase (ATP:dCDP) (NDPK7), EC 2.7.4.6
   ATP + DCDP ⇌ ADP + DCTP  (cytosol)
   Genes: WP_074256014.1 or WP_074257824.1

48. Nucleoside triphosphate pyrophosphorylase (dctp) (NTPP3), EC 3.6.1.65
   DCTP + H2O → DCMP + H+ + Diphosphate  (cytosol)
   Genes: WP_074255339.1 or WP_074257299.1

49. 5'-nucleotidase (dCMP) (NTD3), EC 3.1.3.89
   DCMP + H2O → Deoxycytidine + Phosphate  (cytosol)
   Genes: WP_074255359.1

50. Deoxycytidine deaminase (DCYTD), EC 3.5.4.5
   Deoxycytidine + H+ + H2O → Deoxyuridine + Ammonium  (cytosol)
   Genes: WP_074257743.1

51. Deoxyuridine kinase (ATP:Deoxyuridine) (DURIK1), EC 2.7.1.21
   ATP + Deoxyuridine → ADP + DUMP + H+  (cytosol)
   Genes: WP_074256649.1

52. 5'-nucleotidase (dUMP) (NTD1), EC 3.1.3.89
   DUMP + H2O → Deoxyuridine + Phosphate  (cytosol)
   Genes: WP_074255359.1 or WP_074257101.1

53. Thymidylate synthase (TMDS), EC 2.1.1.45
   DUMP + 5,10-Methylenetetrahydrofolate → 7,8-Dihydrofolate + DTMP  (cytosol)
   Genes: WP_074256480.1 or WP_074257552.1

54. DTMP kinase (DTMPK), EC 2.7.4.9
   ATP + DTMP ⇌ ADP + DTDP  (cytosol)
   Genes: WP_074256157.1

55. Nucleoside-diphosphate kinase (ATP:dTDP) (NDPK4), EC 2.7.4.6
   ATP + DTDP ⇌ ADP + DTTP  (cytosol)
   Genes: WP_074256014.1 or WP_074257824.1

56. Nucleoside triphosphate pyrophosphorylase (dttp) (NTPP7), EC 3.6.1.19
   DTTP + H2O → DTMP + H+ + Diphosphate  (cytosol)
   Genes: WP_074255339.1

57. 5'-nucleotidase (dTMP) (NTD5), EC 3.1.3.89
   DTMP + H2O → Phosphate + Thymidine  (cytosol)
   Genes: WP_074255359.1 or WP_074257101.1

58. Thymidine kinase (ATP:thymidine) (TMDK1), EC 2.7.1.21
   ATP + Thymidine → ADP + DTMP + H+  (cytosol)
   Genes: WP_074256649.1

59. Uridylate kinase (dUMP) (URIDK2r), EC 2.7.4.9
   ATP + DUMP ⇌ ADP + DUDP  (cytosol)
   Genes: WP_074257719.1

60. Nucleoside-diphosphate kinase (ATP:dUDP) (NDPK6), EC 2.7.4.6
   ATP + DUDP ⇌ ADP + DUTP  (cytosol)
   Genes: WP_074256014.1 or WP_074257824.1

61. DUTP diphosphatase (DUTPDP), EC 3.6.1.23
   DUTP + H2O → DUMP + H+ + Diphosphate  (cytosol)
   Genes: WP_074257889.1

62. Ribonucleoside-diphosphate reductase (CDP) (glutaredoxin) (RNDR3b)
   CDP + Glutaredoxin (reduced) → DCDP + Glutaredoxin (oxidized) + H2O  (cytosol)
   Genes: WP_074255040.1 and WP_074255041.1 and WP_074257309.1

63. Diguanylate cyclase (DGUNC)
   2 GTP → 2 Diphosphate + Cyclic diguanosine monophosphate  (cytosol)
   Genes: WP_074255561.1 or WP_074256079.1 or WP_074256080.1 or WP_074257662.1 or WP_074257884.1 or WP_084192976.1

64. GTP amine hydrolysis (spontaneous) (GTPHs)
   GTP + H+ + H2O → Ammonium + XTP  (cytosol)
   Genes: none (spontaneous)

65. Nucleoside triphosphate pyrophosphorylase (xtp) (NTPP11), EC 3.6.1.66
   H2O + XTP → H+ + Diphosphate + Xanthosine 5'-phosphate  (cytosol)
   Genes: WP_074257332.1

66. Linear diguanylate phosphodiesterase (LDGUNPD)
   H2O + 5-Phosphoguanylyl(3->5)guanosine → 2 GMP + H+  (cytosol)

67. Nucleoside-diphosphate kinase (ATP:GDP) (NDPK1), EC 2.7.4.6
   ATP + GDP ⇌ ADP + GTP  (cytosol)
   Genes: WP_074256014.1 or WP_074257824.1

68. Nucleoside-diphosphate kinase (ATP:UDP) (NDPK2), EC 2.7.4.6
   ATP + UDP ⇌ ADP + UTP  (cytosol)
   Genes: WP_074256014.1 or WP_074257824.1

69. Nucleoside triphosphate pyrophosphorylase (utp) (NTPP8), EC 3.6.1.8
   H2O + UTP → H+ + Diphosphate + UMP  (cytosol)
   Genes: WP_074255339.1

70. Nicotinate-nucleotide adenylyltransferase (NNATr), EC 2.7.7.18
   ATP + H+ + Nicotinate D-ribonucleotide ⇌ Deamino-NAD+ + Diphosphate  (cytosol)
   Genes: WP_074254339.1

71. 5'-nucleotidase (CMP) (NTD4), EC 3.1.3.91
   CMP + H2O → Cytidine + Phosphate  (cytosol)
   Genes: WP_074254980.1 or WP_074255359.1

72. Cytidine deaminase (CYTD), EC 3.5.4.5
   Cytidine + H+ + H2O → Ammonium + Uridine  (cytosol)
   Genes: WP_074257743.1

73. 5'-nucleotidase (AMP) (NTD7), EC 3.1.3.5
   AMP + H2O → Adenosine + Phosphate  (cytosol)
   Genes: WP_074255359.1

74. Adenosine deaminase (ADA), EC 3.5.4.4
   Adenosine + H+ + H2O → Inosine + Ammonium  (cytosol)
   Genes: WP_074256861.1

75. Inosine hydrolase (INSH), EC 3.2.2.8
   H2O + Inosine → Hypoxanthine + D-Ribose  (cytosol)
   Genes: WP_074255933.1

76. Adenosine kinase (ADNK1), EC 2.7.1.74
   Adenosine + ATP → ADP + AMP + H+  (cytosol)
   Genes: WP_074254297.1 or WP_074257824.1

77. Nucleoside triphosphate pyrophosphorylase (gtp) (NTPP2), EC 3.6.1.8
   GTP + H2O → GMP + H+ + Diphosphate  (cytosol)
   Genes: WP_074255339.1 or WP_074257299.1

78. Nucleoside triphosphate pyrophosphorylase (atp) (NTPP6), EC 3.6.1.8
   ATP + H2O → AMP + H+ + Diphosphate  (cytosol)
   Genes: WP_074255339.1

79. Ribonucleoside-diphosphate reductase (ADP) (RNDR1), EC 1.17.4.1
   ADP + Reduced thioredoxin → DADP + H2O + Oxidized thioredoxin  (cytosol)
   Genes: WP_074255331.1 or WP_074256418.1 or WP_074256711.1 or WP_074257357.1

80. Deoxyadenylate kinase (DADK), EC 2.7.4.3
   ATP + DAMP ⇌ ADP + DADP  (cytosol)
   Genes: WP_074254297.1 or WP_074257317.1 or WP_074257824.1

81. Nucleoside-diphosphate kinase (ATP:dADP) (NDPK8), EC 2.7.4.6
   ATP + DADP ⇌ ADP + DATP  (cytosol)
   Genes: WP_074256014.1 or WP_074257824.1

82. Nucleoside triphosphate pyrophosphorylase (datp) (NTPP5), EC 3.6.1.19
   DATP + H2O → DAMP + H+ + Diphosphate  (cytosol)
   Genes: WP_074255339.1

83. 5'-nucleotidase (dAMP) (NTD6), EC 3.1.3.89
   DAMP + H2O → Deoxyadenosine + Phosphate  (cytosol)
   Genes: WP_074255359.1

84. Deoxyadenosine deaminase (DADA), EC 3.5.4.4
   Deoxyadenosine + H+ + H2O → Deoxyinosine + Ammonium  (cytosol)
   Genes: WP_074256861.1

85. Ribonucleoside-diphosphate reductase (ADP) (glutaredoxin) (RNDR1b)
   ADP + Glutaredoxin (reduced) → DADP + Glutaredoxin (oxidized) + H2O  (cytosol)
   Genes: WP_074255040.1 and WP_074255041.1 and WP_074257309.1

86. Ribonucleoside-diphosphate reductase (GDP) (RNDR2), EC 1.17.4.1
   GDP + Reduced thioredoxin → DGDP + H2O + Oxidized thioredoxin  (cytosol)
   Genes: WP_074255331.1 or WP_074256418.1 or WP_074256711.1 or WP_074257357.1 or (WP_074255040.1 and WP_074255041.1)

87. Deoxyguanylate kinase (dGMP:ATP) (DGK1), EC 2.7.4.8
   ATP + DGMP ⇌ ADP + DGDP  (cytosol)
   Genes: WP_074255284.1 or WP_084192881.1

88. Nucleoside-diphosphate kinase (ATP:dGDP) (NDPK5), EC 2.7.4.6
   ATP + DGDP ⇌ ADP + DGTP  (cytosol)
   Genes: WP_074256014.1 or WP_074257824.1

89. Nucleoside triphosphate pyrophosphorylase (dgtp) (NTPP1), EC 3.6.1.19
   DGTP + H2O → DGMP + H+ + Diphosphate  (cytosol)
   Genes: WP_074255339.1 or WP_074257299.1

90. 5'-nucleotidase (dGMP) (NTD8), EC 3.1.3.89
   DGMP + H2O → Deoxyguanosine + Phosphate  (cytosol)
   Genes: WP_074255359.1

91. Nucleoside triphosphate tripolyhydrolase (NTPTP1), EC 3.1.5.1
   DGTP + H2O → Deoxyguanosine + Inorganic triphosphate  (cytosol)
   Genes: WP_074255917.1

92. Ribonucleoside-diphosphate reductase (GDP) (glutaredoxin) (RNDR2b)
   GDP + Glutaredoxin (reduced) → DGDP + Glutaredoxin (oxidized) + H2O  (cytosol)
   Genes: WP_074255040.1 and WP_074255041.1 and WP_074257309.1

93. Ribonucleoside-diphosphate reductase (UDP) (RNDR4), EC 1.17.4.1
   Reduced thioredoxin + UDP → DUDP + H2O + Oxidized thioredoxin  (cytosol)
   Genes: WP_074255331.1 or WP_074256418.1 or WP_074256711.1 or WP_074257357.1

94. Ribonucleoside-diphosphate reductase (UDP) (glutaredoxin) (RNDR4b)
   Glutaredoxin (reduced) + UDP → DUDP + Glutaredoxin (oxidized) + H2O  (cytosol)
   Genes: WP_074255040.1 and WP_074255041.1 and WP_074257309.1

Genes: WP_074255359.1, WP_074256861.1, WP_074257248.1, WP_074254297.1, WP_074257824.1, WP_074254732.1, WP_074257247.1, WP_074254869.1, WP_074257743.1, WP_074257719.1, WP_074257317.1, WP_074255284.1, WP_084192881.1, WP_074255561.1, WP_074256079.1, WP_074256080.1, WP_074257662.1, WP_074257884.1, WP_084192976.1, WP_074256157.1, WP_074256649.1, WP_074254600.1, WP_074256863.1, WP_074256984.1, WP_074257889.1, WP_074254884.1, WP_074255297.1, WP_074257625.1, WP_074254242.1, WP_074256020.1, WP_074256431.1, WP_074256432.1, WP_074255933.1, WP_074256014.1, WP_074254339.1, WP_074257101.1, WP_074254980.1, WP_074255339.1, WP_074257299.1, WP_074257332.1, WP_074255917.1, WP_074255331.1, WP_074256418.1, WP_074256711.1, WP_074257357.1, WP_074255040.1, WP_074255041.1, WP_074257309.1, WP_074256480.1, WP_074257552.1, WP_074255484.1, WP_074256860.1, WP_074256775.1